RNA processing > pre-mRNA splicing > spliceosome assembly and disassembly > RNA helicase activities > RNA helicase (Prp2)
Saccharum spontaneum, MapMan bin assignment (PLAZA 5.0)

Identifier: 16.2.7.1.5
Parent bin: RNA processing > pre-mRNA splicing > spliceosome assembly and disassembly > RNA helicase activities

Genes assigned to this bin (1):
- Sspon.07G0008770-2B
